Glycerolipid metabolism in Clostridium magnum DSM 2767
Subsystem of EMBL GEMs Clostridium magnum DSM 2767, a genome-scale metabolic model of Clostridium magnum DSM 2767. It holds 4 reactions and 9 genes.
The model file names no subsystems; reactions are grouped by the subsystem or pathway that their identifiers have in BiGG, VMH, KEGG or MetaCyc, so a group may be only a fragment of its pathway.

- D-Glyceraldehyde + H+ + NADPH => Glycerol + NADP+ in the cytosol. Alcohol dehydrogenase  glycerol  NADP (EC 1.1.1.72), encoded by WP_066626786.1.
- Glycerol => H2O + 3-Hydroxypropanal in the cytosol. Glycerol dehydratase (EC 4.2.1.30), encoded by (WP_066625248.1 and WP_066625254.1 and WP_066626239.1) or (WP_066626237.1 and WP_066626239.1 and WP_066626241.1).
- ATP + Dihydroxyacetone => ADP + Dihydroxyacetone phosphate + H+ in the cytosol. Dihydroxyacetone kinase (EC 2.7.1.29), encoded by WP_066621533.1 or WP_066625971.1.
- D-Glyceraldehyde + H2O + NAD+ => (R)-Glycerate + 2 H+ + NADH in the cytosol. D-Glyceraldehyde dehydrogenase (EC 1.2.1.3), encoded by WP_066621112.1.